# Coenzyme metabolism > iron-sulfur cluster assembly machinery > mitochondrial ISC system > transfer phase > scaffold protein (ISC-A)

Organism: Lolium perenne
Source: MapMan bin assignment (PLAZA 5.0)

Genes assigned to this bin (2):
- V3.Lp_chr5_0G5708
- V3.Lp_chr3_0G2742

Identifier: 7.11.2.2.1
Parent bin: Coenzyme metabolism > iron-sulfur cluster assembly machinery > mitochondrial ISC system > transfer phase
